Asparagine biosynthesis in Vicingaceae bacterium

Genome GCA_030584125.1 (Bacteroidota); 1 of 2 orthologous groups present.

- AsnB, Asparagine synthetase B (glutamine-hydrolyzing) (COG0367; EC 6.3.5.4): QY303_03630 (WKZ75985.1, 626 aa), QY303_06745 (WKZ76592.1, 632 aa)
Not found in this genome: AsnA (COG2502)
